EMBL GEMs Amphibacillus xylanus NBRC 15112: Glycerophospholipid metabolism
Organism: Amphibacillus xylanus NBRC 15112
67 reactions and 11 genes.
The model file names no subsystems; reactions are grouped by the subsystem or pathway that their identifiers have in BiGG, VMH, KEGG or MetaCyc, so a group may be only a fragment of its pathway.

1. 2-acyl-glycerophospho-ethanolamine acyltransferase (n-C14:1)
   2-Acyl-sn-glycero-3-phosphoethanolamine (n-C14:1) + ATP + Tetradecenoate (n-C14:1) → AMP + Phosphatidylethanolamine (ditetradec-7-enoyl, n-C14:1) + Diphosphate  (cytosol)

2. Acyl-(acyl carrier protein):phosphate acyltransferase (C12:0)
   Dodecanoyl-ACP (n-C12:0ACP) + H+ + Phosphate → Acyl carrier protein + Dodecanoly-phosphate (n-C12:0)  (cytosol)

3. Acyl-phosphate:glycerol-3-phosphate acyltransferase (C12:0)
   Dodecanoly-phosphate (n-C12:0) + Glycerol 3-phosphate → 1-dodecanoyl-sn-glycerol 3-phosphate + H+ + Phosphate  (cytosol)
   Genes: WP_015010089.1

4. 1-tetradecanoyl-sn-glycerol 3-phosphate O-acyltransferase (n-C12:0), EC 2.3.1.51
   1-dodecanoyl-sn-glycerol 3-phosphate + Dodecanoyl-ACP (n-C12:0ACP) → Acyl carrier protein + 1,2-didodecanoyl-sn-glycerol 3-phosphate  (cytosol)
   Genes: WP_015009336.1

5. CDP-diacylglycerol synthetase (n-C12:0), EC 2.7.7.41
   CTP + H+ + 1,2-didodecanoyl-sn-glycerol 3-phosphate → CDP-1,2-didodecanoylglycerol + Diphosphate  (cytosol)
   Genes: WP_015009660.1

6. Phosphatidylglycerol synthase (n-C12:0), EC 2.7.8.5
   CDP-1,2-didodecanoylglycerol + Glycerol 3-phosphate → CMP + H+ + Phosphatidylglycerophosphate (didodecanoyl, n-C12:0)  (cytosol)

7. Phosphatidylserine syntase (n-C12:0), EC 2.7.8.8
   CDP-1,2-didodecanoylglycerol + L-Serine → CMP + H+ + Phosphatidylserine (didodecanoyl, n-C12:0)  (cytosol)

8. Phosphatidylserine decarboxylase (n-C12:0), EC 4.1.1.65
   H+ + Phosphatidylserine (didodecanoyl, n-C12:0) → CO2 + Phosphatidylethanolamine (didodecanoyl, n-C12:0)  (cytosol)

9. Acylphosphatase (C12:0)
   Dodecanoly-phosphate (n-C12:0) + H2O → Dodecanoate (n-C12:0) + 2 H+ + Phosphate  (cytosol)
   Genes: WP_015010029.1

10. Diacylglycerol kinase (n-C14:0)
   1,2-Diacyl-sn-glycerol (ditetradecanoyl, n-C14:0) + ATP → ADP + H+ + 1,2-ditetradecanoyl-sn-glycerol 3-phosphate  (cytosol)
   Genes: WP_015008991.1

11. CDP-diacylglycerol synthetase (n-C14:0), EC 2.7.7.41
   CTP + H+ + 1,2-ditetradecanoyl-sn-glycerol 3-phosphate → CDP-1,2-ditetradecanoylglycerol + Diphosphate  (cytosol)
   Genes: WP_015009660.1

12. Phosphatidylserine syntase (n-C14:0)
   CDP-1,2-ditetradecanoylglycerol + L-Serine → CMP + H+ + Phosphatidylserine (ditetradecanoyl, n-C14:0)  (cytosol)

13. Phosphatidylserine decarboxylase (n-C14:0)
   H+ + Phosphatidylserine (ditetradecanoyl, n-C14:0) → CO2 + Phosphatidylethanolamine (ditetradecanoyl, n-C14:0)  (cytosol)

14. Diacylglycerol kinase (n-C16:0), EC 2.7.1.107
   1,2-Diacyl-sn-glycerol (dihexadecanoyl, n-C16:0) + ATP → ADP + H+ + 1,2-dihexadecanoyl-sn-glycerol 3-phosphate  (cytosol)
   Genes: WP_015008991.1

15. CDP-diacylglycerol synthetase (n-C16:0), EC 2.7.7.41
   CTP + H+ + 1,2-dihexadecanoyl-sn-glycerol 3-phosphate → CDP-1,2-dihexadecanoylglycerol + Diphosphate  (cytosol)
   Genes: WP_015009660.1

16. CDPPT160
   CDP-1,2-dihexadecanoylglycerol + Myo-Inositol → CMP + H+ + Phosphatidyl 1D myo inositol  (cytosol)

17. Phosphatidylserine syntase (n-C16:0), EC 2.7.8.8
   CDP-1,2-dihexadecanoylglycerol + L-Serine → CMP + H+ + Phosphatidylserine (dihexadecanoyl, n-C16:0)  (cytosol)

18. Phosphatidylserine decarboxylase (n-C16:0), EC 4.1.1.65
   H+ + Phosphatidylserine (dihexadecanoyl, n-C16:0) → CO2 + Phosphatidylethanolamine (dihexadecanoyl, n-C16:0)  (cytosol)

19. Diacylglycerol kinase (n-C16:1)
   1,2-Diacyl-sn-glycerol (dihexadec-9-enoyl, n-C16:1) + ATP → ADP + H+ + 1,2-dihexadec-9-enoyl-sn-glycerol 3-phosphate  (cytosol)
   Genes: WP_015008991.1

20. CDP-diacylglycerol synthetase (n-C16:1), EC 2.7.7.41
   CTP + H+ + 1,2-dihexadec-9-enoyl-sn-glycerol 3-phosphate → CDP-1,2-dihexadec-9-enoylglycerol + Diphosphate  (cytosol)
   Genes: WP_015009660.1

21. Phosphatidylglycerol synthase (n-C16:1), EC 2.7.8.5
   CDP-1,2-dihexadec-9-enoylglycerol + Glycerol 3-phosphate → CMP + H+ + Phosphatidylglycerophosphate (dihexadec-9-enoyl, n-C16:1)  (cytosol)

22. Diacylglycerol kinase (n-C18:0)
   1,2-Diacyl-sn-glycerol (dioctadecanoyl, n-C18:0) + ATP → ADP + H+ + 1,2-dioctadecanoyl-sn-glycerol 3-phosphate  (cytosol)
   Genes: WP_015008991.1

23. CDP-diacylglycerol synthetase (n-C18:0), EC 2.7.7.41
   CTP + H+ + 1,2-dioctadecanoyl-sn-glycerol 3-phosphate → CDP-1,2-dioctadecanoylglycerol + Diphosphate  (cytosol)
   Genes: WP_015009660.1

24. CDP-Diacylglycerol pyrophostatase (n-C18:0), EC 3.6.1.26
   CDP-1,2-dioctadecanoylglycerol + H2O → CMP + 2 H+ + 1,2-dioctadecanoyl-sn-glycerol 3-phosphate  (cytosol)

25. Phosphatidylserine syntase (n-C18:0), EC 2.7.8.8
   CDP-1,2-dioctadecanoylglycerol + L-Serine → CMP + H+ + Phosphatidylserine (dioctadecanoyl, n-C18:0)  (cytosol)

26. Phosphatidylserine decarboxylase (n-C18:0), EC 4.1.1.65
   H+ + Phosphatidylserine (dioctadecanoyl, n-C18:0) → CO2 + Phosphatidylethanolamine (dioctadecanoyl, n-C18:0)  (cytosol)

27. Diacylglycerol kinase (n-C18:1)
   1,2-Diacyl-sn-glycerol (dioctadec-11-enoyl, n-C18:1) + ATP → ADP + H+ + 1,2-dioctadec-11-enoyl-sn-glycerol 3-phosphate  (cytosol)
   Genes: WP_015008991.1

28. CDP-diacylglycerol synthetase (n-C18:1), EC 2.7.7.41
   CTP + H+ + 1,2-dioctadec-11-enoyl-sn-glycerol 3-phosphate → CDP-1,2-dioctadec-11-enoylglycerol + Diphosphate  (cytosol)
   Genes: WP_015009660.1

29. Phosphatidylserine syntase (n-C18:1), EC 2.7.8.8
   CDP-1,2-dioctadec-11-enoylglycerol + L-Serine → CMP + H+ + Phosphatidylserine (dioctadec-11-enoyl, n-C18:1)  (cytosol)

30. Phosphatidylserine decarboxylase (n-C18:1), EC 4.1.1.65
   H+ + Phosphatidylserine (dioctadec-11-enoyl, n-C18:1) → CO2 + Phosphatidylethanolamine (dioctadec-11-enoyl, n-C18:1)  (cytosol)

31. Lysophospholipase L2 (2-acylglycerophosphoethanolamine, n-C12:0)
   2-Acyl-sn-glycero-3-phosphoethanolamine (n-C12:0) + H2O → Dodecanoate (n-C12:0) + Sn-Glycero-3-phosphoethanolamine + H+  (cytosol)

32. Glycerophosphodiester phosphodiesterase (Glycerophosphoethanolamine), EC 3.1.4.46
   Sn-Glycero-3-phosphoethanolamine + H2O → Ethanolamine + Glycerol 3-phosphate + H+  (cytosol)
   Genes: WP_015009932.1 or WP_015011100.1

33. Glycerol-3-phosphate acyltransferase (C12:0), EC 2.3.1.15
   Dodecanoyl-ACP (n-C12:0ACP) + Glycerol 3-phosphate → 1-dodecanoyl-sn-glycerol 3-phosphate + Acyl carrier protein  (cytosol)
   Genes: WP_015010264.1

34. Glycerol-3-phosphate acyltransferase (C14:0), EC 2.3.1.15
   Glycerol 3-phosphate + Myristoyl-ACP (n-C14:0ACP) → 1-tetradecanoyl-sn-glycerol 3-phosphate + Acyl carrier protein  (cytosol)
   Genes: WP_015010264.1

35. 1-tetradecanoyl-sn-glycerol 3-phosphate O-acyltransferase (n-C14:0), EC 2.3.1.51
   1-tetradecanoyl-sn-glycerol 3-phosphate + Myristoyl-ACP (n-C14:0ACP) → Acyl carrier protein + 1,2-ditetradecanoyl-sn-glycerol 3-phosphate  (cytosol)
   Genes: WP_015009336.1

36. Glycerol-3-phosphate acyltransferase (C16:0), EC 2.3.1.15
   Glycerol 3-phosphate + Palmitoyl-ACP (n-C16:0ACP) → 1-hexadecanoyl-sn-glycerol 3-phosphate + Acyl carrier protein  (cytosol)
   Genes: WP_015010089.1 or WP_015010264.1

37. 1-hexadecanoyl-sn-glycerol 3-phosphate O-acyltransferase (n-C16:0), EC 2.3.1.51
   1-hexadecanoyl-sn-glycerol 3-phosphate + Palmitoyl-ACP (n-C16:0ACP) → Acyl carrier protein + 1,2-dihexadecanoyl-sn-glycerol 3-phosphate  (cytosol)
   Genes: WP_015009336.1 or WP_015009967.1

38. Glycerol-3-phosphate acyltransferase (C16:1), EC 2.3.1.15
   Glycerol 3-phosphate + Cis-hexadec-9-enoyl-[acyl-carrier protein] (n-C16:1) → 1-hexadec-9-enoyl-sn-glycerol 3-phosphate + Acyl carrier protein  (cytosol)
   Genes: WP_015010089.1 or WP_015010264.1

39. 1-hexadec-7-enoyl-sn-glycerol 3-phosphate O-acyltransferase (n-C16:1), EC 2.3.1.51
   1-hexadec-9-enoyl-sn-glycerol 3-phosphate + Cis-hexadec-9-enoyl-[acyl-carrier protein] (n-C16:1) → Acyl carrier protein + 1,2-dihexadec-9-enoyl-sn-glycerol 3-phosphate  (cytosol)
   Genes: WP_015009336.1 or WP_015009967.1

40. Glycerol-3-phosphate acyltransferase (C18:0), EC 2.3.1.15
   Glycerol 3-phosphate + Octadecanoyl-ACP (n-C18:0ACP) → 1-octadecanoyl-sn-glycerol 3-phosphate + Acyl carrier protein  (cytosol)
   Genes: WP_015010089.1 or WP_015010264.1

41. 1-octadecanoyl-sn-glycerol 3-phosphate O-acyltransferase (n-C18:0), EC 2.3.1.51
   1-octadecanoyl-sn-glycerol 3-phosphate + Octadecanoyl-ACP (n-C18:0ACP) → Acyl carrier protein + 1,2-dioctadecanoyl-sn-glycerol 3-phosphate  (cytosol)
   Genes: WP_015009336.1 or WP_015009967.1

42. Glycerol-3-phosphate acyltransferase (C18:1), EC 2.3.1.15
   Glycerol 3-phosphate + Cis-octadec-11-enoyl-[acyl-carrier protein] (n-C18:1) → 1-octadec-11-enoyl-sn-glycerol 3-phosphate + Acyl carrier protein  (cytosol)
   Genes: WP_015010089.1 or WP_015010264.1

43. 1-octadec-7-enoyl-sn-glycerol 3-phosphate O-acyltransferase (n-C18:1), EC 2.3.1.51
   1-octadec-11-enoyl-sn-glycerol 3-phosphate + Cis-octadec-11-enoyl-[acyl-carrier protein] (n-C18:1) → Acyl carrier protein + 1,2-dioctadec-11-enoyl-sn-glycerol 3-phosphate  (cytosol)
   Genes: WP_015009336.1 or WP_015009967.1

44. Glycerol-3-phosphate dehydrogenase (NAD), EC 1.1.1.94
   Glycerol 3-phosphate + NAD+ ⇌ Dihydroxyacetone phosphate + H+ + NADH  (cytosol)
   Genes: WP_015009971.1

45. Lysophospholipase L2 (2-acylglycerophosphoethanolamine, n-C14:0)
   2-Acyl-sn-glycero-3-phosphoethanolamine (n-C14:0) + H2O → Sn-Glycero-3-phosphoethanolamine + H+ + Tetradecanoate (n-C14:0)  (cytosol)

46. Lysophospholipase L2 (2-acylglycerophosphoethanolamine, n-C16:0), EC 3.1.1.5
   2-Acyl-sn-glycero-3-phosphoethanolamine (n-C16:0) + H2O → Sn-Glycero-3-phosphoethanolamine + H+ + Hexadecanoate (n-C16:0)  (cytosol)
   Genes: WP_015010681.1

47. Lysophospholipase L2 (2-acylglycerophosphoethanolamine, n-C18:0), EC 3.1.1.5
   2-Acyl-sn-glycero-3-phosphoethanolamine (n-C18:0) + H2O → Sn-Glycero-3-phosphoethanolamine + H+ + Octadecanoate (n-C18:0)  (cytosol)
   Genes: WP_015010681.1

48. Lysophospholipase L2 (2-acylglycerophosphoethanolamine, n-C18:1)
   2-Acyl-sn-glycero-3-phosphoethanolamine (n-C18:1) + H2O → Sn-Glycero-3-phosphoethanolamine + H+ + Octadecenoate (n-C18:1)  (cytosol)

49. Lysophospholipase L2 (2-acylglycerophosphoglycerol, n-C12:0)
   2-Acyl-sn-glycero-3-phosphoglycerol (n-C12:0) + H2O → Dodecanoate (n-C12:0) + Glycerophosphoglycerol + H+  (cytosol)

50. Glycerophosphodiester phosphodiesterase (Glycerophosphoglycerol), EC 3.1.4.46
   Glycerophosphoglycerol + H2O → Glycerol + Glycerol 3-phosphate + H+  (cytosol)
   Genes: WP_015009932.1 or WP_015011100.1

51. Lysophospholipase L2 (2-acylglycerophosphoglycerol, n-C16:1)
   2-Acyl-sn-glycero-3-phosphoglycerol (n-C16:1) + H2O → Glycerophosphoglycerol + H+ + Hexadecenoate (n-C16:1)  (cytosol)

52. Phosphatidate phosphatase (periplasmic, n-C14:0)
   H2O + 1,2-ditetradecanoyl-sn-glycerol 3-phosphate → 1,2-Diacyl-sn-glycerol (ditetradecanoyl, n-C14:0) + Phosphate  (periplasm)

53. Phosphatidate phosphatase (periplasmic, n-C16:0), EC 3.1.3.4
   H2O + 1,2-dihexadecanoyl-sn-glycerol 3-phosphate → 1,2-Diacyl-sn-glycerol (dihexadecanoyl, n-C16:0) + Phosphate  (periplasm)

54. Phosphatidate phosphatase (periplasmic, n-C16:1)
   H2O + 1,2-dihexadec-9-enoyl-sn-glycerol 3-phosphate → 1,2-Diacyl-sn-glycerol (dihexadec-9-enoyl, n-C16:1) + Phosphate  (periplasm)

55. Phosphatidate phosphatase (periplasmic, n-C18:0)
   H2O + 1,2-dioctadecanoyl-sn-glycerol 3-phosphate → 1,2-Diacyl-sn-glycerol (dioctadecanoyl, n-C18:0) + Phosphate  (periplasm)

56. Phosphatidate phosphatase (periplasmic, n-C18:1)
   H2O + 1,2-dioctadec-11-enoyl-sn-glycerol 3-phosphate → 1,2-Diacyl-sn-glycerol (dioctadec-11-enoyl, n-C18:1) + Phosphate  (periplasm)

57. Phosphatidylglycerol phosphate phosphatase (periplasm, n-C14:0), EC 3.1.3.27
   H2O + Phosphatidylglycerophosphate (didodecanoyl, n-C12:0) → Phosphatidylglycerol (didodecanoyl, n-C12:0) + Phosphate  (periplasm)

58. Phospholipase A1 (phosphatidylglycerol, n-C12:0) (periplasm)
   H2O + Phosphatidylglycerol (didodecanoyl, n-C12:0) → 2-Acyl-sn-glycero-3-phosphoglycerol (n-C12:0) + Dodecanoate (n-C12:0) + H+  (periplasm)

59. Phosphatidylglycerol phosphate phosphatase (periplasm, n-C16:1), EC 3.1.3.27
   H2O + Phosphatidylglycerophosphate (dihexadec-9-enoyl, n-C16:1) → Phosphatidylglycerol (dihexadec-9-enoyl, n-C16:1) + Phosphate  (periplasm)

60. Phospholipase A1 (phosphatidylglycerol, n-C16:1) (periplasm)
   H2O + Phosphatidylglycerol (dihexadec-9-enoyl, n-C16:1) → 2-Acyl-sn-glycero-3-phosphoglycerol (n-C16:1) + H+ + Hexadecenoate (n-C16:1)  (periplasm)

61. Phospholipase A1 (phosphatidylethanolamine, n-C12:0) (periplasm)
   H2O + Phosphatidylethanolamine (didodecanoyl, n-C12:0) → 2-Acyl-sn-glycero-3-phosphoethanolamine (n-C12:0) + Dodecanoate (n-C12:0) + H+  (periplasm)

62. Phospholipase A1 (phosphatidylethanolamine, n-C14:0) (periplasm)
   H2O + Phosphatidylethanolamine (ditetradecanoyl, n-C14:0) → 2-Acyl-sn-glycero-3-phosphoethanolamine (n-C14:0) + H+ + Tetradecanoate (n-C14:0)  (periplasm)

63. Phospholipase A1 (phosphatidylethanolamine, n-C14:1) (periplasm)
   H2O + Phosphatidylethanolamine (ditetradec-7-enoyl, n-C14:1) → 2-Acyl-sn-glycero-3-phosphoethanolamine (n-C14:1) + H+ + Tetradecenoate (n-C14:1)  (periplasm)

64. Phospholipase A1 (phosphatidylethanolamine, n-C16:0) (periplasm), EC 3.1.1.32
   H2O + Phosphatidylethanolamine (dihexadecanoyl, n-C16:0) → 2-Acyl-sn-glycero-3-phosphoethanolamine (n-C16:0) + H+ + Hexadecanoate (n-C16:0)  (periplasm)

65. Phospholipase A1 (phosphatidylethanolamine, n-C18:0) (periplasm), EC 3.1.1.32
   H2O + Phosphatidylethanolamine (dioctadecanoyl, n-C18:0) → 2-Acyl-sn-glycero-3-phosphoethanolamine (n-C18:0) + H+ + Octadecanoate (n-C18:0)  (periplasm)

66. Phospholipase A1 (phosphatidylethanolamine, n-C18:1) (periplasm)
   H2O + Phosphatidylethanolamine (dioctadec-11-enoyl, n-C18:1) → 2-Acyl-sn-glycero-3-phosphoethanolamine (n-C18:1) + H+ + Octadecenoate (n-C18:1)  (periplasm)

67. Sulfite reductase
   5 H+ + 3 NADH + Sulfite → 3 H2O + Hydrogen sulfide + 3 NAD+  (cytosol)

Genes: WP_015009336.1, WP_015009967.1, WP_015010089.1, WP_015010029.1, WP_015008991.1, WP_015009660.1, WP_015010264.1, WP_015009971.1, WP_015009932.1, WP_015011100.1, WP_015010681.1